Organism: Alloyangia pacifica YSBP01, genome GCF_003111685.1 (Alphaproteobacteria); 10 of 18 orthologous groups of one pathway present.

- Glk, Glucokinase (COG0837; EC 2.7.1.2): CEW88_RS07095 (WP_108965430.1, 319 aa)
- Pgi, Glucose-6-phosphate isomerase (COG0166; EC 5.3.1.9): CEW88_RS06970 (WP_108965384.1, 526 aa)
- RbsK, 6-phosphofructokinase, ribokinase family (COG0524; EC 2.7.1.11): CEW88_RS00540 (WP_108964211.1, 290 aa), CEW88_RS02435 (WP_108964517.1, 329 aa), CEW88_RS03645 (WP_108964729.1, 301 aa), CEW88_RS07375 (WP_108965535.1, 297 aa), CEW88_RS12150 (WP_108967132.1, 303 aa)
- Fba1, Fructose bisphosphate aldolase, class I (COG3588; EC 4.1.2.13): CEW88_RS08115 (WP_108965778.1, 301 aa)
- TpiA, Triosephosphate isomerase (COG0149; EC 5.3.1.1): CEW88_RS09005 (WP_108966076.1, 246 aa)
- GapA, Glyceraldehyde-3-phosphate dehydrogenase (COG0057; EC 1.2.1.12): CEW88_RS05285 (WP_108965017.1, 332 aa), CEW88_RS07020 (WP_108965405.1, 333 aa), CEW88_RS07800 (WP_108965679.1, 333 aa), CEW88_RS21010 (WP_108970313.1, 327 aa)
- Pgk, 3-phosphoglycerate kinase (COG0126; EC 2.7.2.3): CEW88_RS06515 (WP_108965235.1, 392 aa)
- GpmI, Phosphoglycerate mutase, BPG-independent (COG0696; EC 5.4.2.12): CEW88_RS12755 (WP_108967324.1, 505 aa)
- Eno, Enolase (COG0148; EC 4.2.1.11): CEW88_RS07045 (WP_108965412.1, 425 aa)
- PykF, Pyruvate kinase (COG0469; EC 2.7.1.40): CEW88_RS12600 (WP_108967273.1, 481 aa)
Not found in this genome: Hxk (COG5026), OxdD (COG2140), PfkA (COG0205), Pfk2 (COG4809), Fba (COG0191), FbaB (COG1830), GpmA (COG0588), ApgM (COG3635)

Pathway or system: Glycolysis.
